Organism: Asanoa ishikariensis. Proteins placed by automatic annotation (unreviewed entries).

Other members. Genes: SAMN05421684_0218 (A0A1H3KM12)

Pathway: UDP-alpha-D-xylose biosynthesis (nucleotide-sugar biosynthesis) in Asanoa ishikariensis.
